A KEGG organism pathway
Organism: Cohnella cholangitidis (Prokaryotes > Bacteria > Bacilli > Cohnella)
The steps and any description are KEGG's general ones. This genome's genes are matched to them by orthology.
Only part of this genome's gene assignments is listed here.

[Reactions]
* Chloroacetaldehyde => Chloroacetic acid. Chloroacetaldehyde + NAD+ + H2O <=> Chloroacetic acid + NADH + H+ (R05286, EC 1.2.1.3). Catalysed by aldehyde dehydrogenase (NAD+): FPL14_08005.
* trans-3-Chloro-2-propene-1-ol => trans-3-Chloroallyl aldehyde. trans-3-Chloro-2-propene-1-ol + NAD+ <=> trans-3-Chloroallyl aldehyde + NADH + H+ (R05233, EC 1.1.1.1). Catalysed by acetaldehyde dehydrogenase / alcohol dehydrogenase: adhE (FPL14_22370).
* trans-3-Chloroallyl aldehyde => trans-3-Chloroacrylic acid. trans-3-Chloroallyl aldehyde + H2O <=> trans-3-Chloroacrylic acid + 2 H+ (R05237, EC 1.2.1.3). Catalysed by aldehyde dehydrogenase (NAD+): FPL14_08005.
* cis-3-Chloro-2-propene-1-ol => cis-3-Chloroallyl aldehyde. cis-3-Chloro-2-propene-1-ol + NAD+ <=> cis-3-Chloroallyl aldehyde + NADH + H+ (R05234, EC 1.1.1.1). Catalysed by acetaldehyde dehydrogenase / alcohol dehydrogenase: adhE.
* cis-3-Chloroallyl aldehyde => cis-3-Chloroacrylic acid. cis-3-Chloroallyl aldehyde + H2O <=> cis-3-Chloroacrylic acid + 2 H+ (R05238, EC 1.2.1.3). Catalysed by aldehyde dehydrogenase (NAD+): FPL14_08005.

The pathway described above: Chloroalkane and chloroalkene degradation - Cohnella cholangitidis
KEGG pathway cchl00625
Class: Metabolism > Xenobiotics biodegradation and metabolism
